Pathway: Sphingolipid metabolism - Cornus florida (flowering dogwood)
KEGG pathway cflo00600
Organism: Cornus florida (flowering dogwood) (Eukaryotes > Plants > Eudicots > Dogwood family)
The steps and any description are KEGG's general ones. This genome's genes are matched to them by orthology.
Only part of this genome's gene assignments is listed here.
Class: Metabolism > Lipid metabolism

## Sphingosine degradation (module M00100, complete in this genome)
Step 1: Sphingosine => Sphingosine 1-phosphate. Sphingosine + ATP <=> Sphingosine 1-phosphate + ADP (R01926, EC 2.7.1.91). Catalysed by sphingosine kinase: 132266507.
Step 2: Sphingosine 1-phosphate => Ethanolamine phosphate. Sphingosine 1-phosphate <=> Ethanolamine phosphate + Hexadecenal (R06516, EC 4.1.2.27). Catalysed by sphinganine-1-phosphate aldolase: 132303412.

## Further reactions
* 3-Dehydrosphinganine => Sphinganine. Sphinganine + NADP+ <=> 3-Dehydrosphinganine + NADPH + H+ (R02978, EC 1.1.1.102). Catalysed by 3-dehydrosphinganine reductase: 132275156.
* Sphinganine => Sphinganine 1-phosphate. ATP + Sphinganine <=> ADP + Sphinganine 1-phosphate (R02976, EC 2.7.1.91). Catalysed by sphingosine kinase: 132266507.
* Sphinganine 1-phosphate => Ethanolamine phosphate. Sphinganine 1-phosphate <=> Ethanolamine phosphate + Hexadecanal (R02464, EC 4.1.2.27). Catalysed by sphinganine-1-phosphate aldolase: 132303412.
* Glucosylceramide => N-Acylsphingosine. Glucosylceramide + H2O <=> D-Glucose + N-Acylsphingosine (R01498, EC 3.2.1.45). Catalysed by non-lysosomal glucosylceramidase: 132274865.
* D-Glucosylsphingosine => Sphingosine. D-Glucosylsphingosine + H2O <=> D-Glucose + Sphingosine (R13178, EC 3.2.1.45). Catalysed by non-lysosomal glucosylceramidase: 132274865.

## Modules complete in this genome
* Sphingosine biosynthesis (M00099)
* Sphingosine degradation (M00100)
